One subsystem of EMBL GEMs Photobacterium marinum AK15, a genome-scale metabolic model of Photobacterium marinum AK15: 17 reactions and 15 genes.
The model file names no subsystems; reactions are grouped by the subsystem or pathway that their identifiers have in BiGG, VMH, KEGG or MetaCyc, so a group may be only a fragment of its pathway.

reaction | equation | compartment | EC | gene rule | PMID
Homoserine O trans acetylase | Acetyl-CoA + L-Homoserine <=> Coenzyme A + O Acetyl L homoserine | cytosol | 2.3.1.31 | - | -
O acetylhomoserine  thiol  lyase | Hydrogen sulfide + O Acetyl L homoserine => Acetate + H+ + L-Homocysteine | cytosol | 2.5.1.49 | WP_007465899.1 | -
Methionine synthase | 5-Methyltetrahydrofolate + L-Homocysteine => H+ + L-Methionine + 5,6,7,8-Tetrahydrofolate | cytosol | 2.1.1.13 | WP_007464253.1 or WP_007466856.1 | -
Methionine adenosyltransferase | ATP + H2O + L-Methionine => S-Adenosyl-L-methionine + Phosphate + Diphosphate | cytosol | 2.5.1.6 | WP_007466339.1 | -
Cytosine 5 methyltransferase | S-Adenosyl-L-methionine + Cytosine <=> S-Adenosyl-L-homocysteine + H+ + 5-Methylcytosine | cytosol | 2.1.1.37 | - | -
S-adenosylhomocysteine nucleosidase | S-Adenosyl-L-homocysteine + H2O => Adenine + S-Ribosyl-L-homocysteine | cytosol | 3.2.2.9 | WP_007470630.1 | -
S-ribosylhomocysteine cleavage enzyme | S-Ribosyl-L-homocysteine => 4,5-dihydroxy-2,3-pentanedione + L-Homocysteine | cytosol | 4.4.1.21 | WP_007466412.1 | -
4,5-dihydroxy-2,3-pentanedione cyclization (spontaneous) | 4,5-dihydroxy-2,3-pentanedione => (2R,4S)-2-methyl-2,4-dihydroxydihydrofuran-3-one | cytosol | - | none (spontaneous) | -
(2R,4S)-2-methyl-2,3,3,4-tetrahydroxytetrahydrofuran synthesis (spontaneous) | H2O + (2R,4S)-2-methyl-2,4-dihydroxydihydrofuran-3-one => (2R,4S)-2-methyl-2,3,3,4-tetrahydroxytetrahydrofuran | cytosol | - | none (spontaneous) | -
METS | 5-Methyltetrahydrofolate + L-Homocysteine => L-Methionine + 5,6,7,8-Tetrahydrofolate | cytosol | 2.1.1.13 | WP_007464253.1 or WP_007466856.1 | -
Methionine oxidation (spontaneous) | Hydrogen peroxide + L-Methionine => H2O + L-Methionine Sulfoxide | cytosol | - | none (spontaneous) | -
L-methionine-S-oxide reductase | L-Methionine Sulfoxide + Reduced thioredoxin => H2O + L-Methionine + Oxidized thioredoxin | cytosol | 1.8.4.14 | (WP_007464003.1 and WP_007464050.1) or (WP_007464003.1 and WP_007471178.1) or (WP_007464050.1 and WP_007469611.1) or (WP_007469611.1 and WP_007471178.1) | -
Methionine oxidation 2 (spontaneous) | Hydrogen peroxide + L-Methionine => H2O + L-methionine-R-sulfoxide | cytosol | - | none (spontaneous) | -
L-methionine-R-sulfoxide reductase | L-methionine-R-sulfoxide + Reduced thioredoxin => H2O + L-Methionine + Oxidized thioredoxin | cytosol | 1.8.4.14 | (WP_007464003.1 and WP_007470009.1) or (WP_007469611.1 and WP_007470009.1) | -
Homoserine O-succinyltransferase | L-Homoserine + Succinyl-CoA => Coenzyme A + O-Succinyl-L-homoserine | cytosol | 2.3.1.46 | WP_007464248.1 | -
O-succinylhomoserine lyase (L-cysteine) | L-Cysteine + O-Succinyl-L-homoserine => L-Cystathionine + H+ + Succinate | cytosol | 2.5.1.48 | WP_007469324.1 | -
Cystathionine b-lyase | L-Cystathionine + H2O => L-Homocysteine + Ammonium + Pyruvate | cytosol | 4.4.1.8 | WP_007461846.1 or WP_007463873.1 | -

Genes: WP_007470630.1, WP_007465899.1, WP_007461846.1, WP_007463873.1, WP_007464248.1, WP_007466339.1, WP_007464253.1, WP_007466856.1, WP_007464003.1, WP_007464050.1, WP_007471178.1, WP_007469611.1, WP_007470009.1, WP_007466412.1, WP_007469324.1

Subsystem: Methionine Metabolism